A KEGG organism pathway
Organism: Aureococcus anophagefferens (Eukaryotes > Protists > Stramenopiles > Pelagophytes)
Genes are placed on KEGG's reference pathway by orthology. The organism may not use every step.

[Interactions and regulation (reference wiring, genes placed by orthology)]
AURANDRAFT_71470 [CPSF3] binds the complex of AURANDRAFT_19281 [PFS2] + AURANDRAFT_33261 [WDR82] + PP group (PP, AURANDRAFT_15878 [PPP1C], AURANDRAFT_23064 [PPP1C], AURANDRAFT_23760 [PPP1C], AURANDRAFT_4915 [PPP1C]).
AURANDRAFT_6078 [MSI] binds AURANDRAFT_55048 [PABPC]/AURANDRAFT_70409 [PABPC].
AURANDRAFT_62149 [ERF3] binds AURANDRAFT_55048 [PABPC]/AURANDRAFT_70409 [PABPC].

[Genes]
AURANDRAFT_70117: hypothetical protein [K12877]
AURANDRAFT_58937: Apo-Eif4aiii [K13025; EC 5.6.2.7]
AURANDRAFT_70371: hypothetical protein [K13025; EC 5.6.2.7]
AURANDRAFT_7873: hypothetical protein [K14324]
AURANDRAFT_69095: hypothetical protein [K12881]
AURANDRAFT_2169: hypothetical protein [K18655; EC 5.6.2.7]
AURANDRAFT_52520: hypothetical protein [K12812; EC 5.6.2.7]
AURANDRAFT_23087: hypothetical protein [K14396]
AURANDRAFT_24142: hypothetical protein [K14376; EC 2.7.7.19]
AURANDRAFT_27130: hypothetical protein [K14376; EC 2.7.7.19]
AURANDRAFT_27837: hypothetical protein [K14399; EC 2.7.1.78]
AURANDRAFT_71470: hypothetical protein [K14403; EC 3.1.27.-]
AURANDRAFT_19281: hypothetical protein [K15542]
AURANDRAFT_33261: hypothetical protein [K14962]
AURANDRAFT_15878: hypothetical protein [K06269; EC 3.1.3.16]
AURANDRAFT_23064: hypothetical protein [K06269; EC 3.1.3.16]
AURANDRAFT_23760: hypothetical protein [K06269; EC 3.1.3.16]
PP (AURANDRAFT_35763): hypothetical protein [K06269; EC 3.1.3.16]
AURANDRAFT_4915: hypothetical protein [K06269; EC 3.1.3.16]
AURANDRAFT_72075: hypothetical protein [K06100]
AURANDRAFT_6078: hypothetical protein [K14411]
AURANDRAFT_55048: hypothetical protein [K13126]
AURANDRAFT_70409: hypothetical protein [K13126]
AURANDRAFT_32373: hypothetical protein [K03265]
AURANDRAFT_36435: hypothetical protein [K03265]
AURANDRAFT_62149: hypothetical protein [K03267]
AURANDRAFT_38478: hypothetical protein [K04382; EC 3.1.3.16]
AURANDRAFT_4709: hypothetical protein [K04382; EC 3.1.3.16]
AURANDRAFT_60035: hypothetical protein [K04382; EC 3.1.3.16]
AURANDRAFT_69972: hypothetical protein [K04382; EC 3.1.3.16]
AURANDRAFT_20037: hypothetical protein [K03456]
AURANDRAFT_72023: hypothetical protein [K03456]
AURANDRAFT_29899: hypothetical protein [K04354]
AURANDRAFT_31049: hypothetical protein [K11583]
AURANDRAFT_3205: hypothetical protein [K11583]
AURANDRAFT_54534: hypothetical protein [K11584]
AURANDRAFT_54681: hypothetical protein [K11584]

The pathway described above: mRNA surveillance pathway - Aureococcus anophagefferens
KEGG pathway aaf03015
Class: Genetic Information Processing > Translation

The mRNA surveillance pathway is a quality control mechanism that detects and degrades abnormal mRNAs. These pathways include nonsense-mediated mRNA decay (NMD), nonstop mRNA decay (NSD), and no-go decay (NGD). NMD is a mechanism that eliminates mRNAs containing premature translation-termination codons (PTCs). In vertebrates, PTCs trigger efficient NMD when located upstream of an exon junction complex (EJC). Upf3, together with Upf1 and Upf2, may signal the presence of the PTC to the 5'end of the transcript, resulting in decapping and rapid exonucleolytic digestion of the mRNA. In the NSD pathway, which targets mRNAs lacking termination codons, the ribosome is believed to translate through the 3' untranslated region and stall at the end of the poly(A) tail. NSD involves an eRF3-like protein, Ski7p, which is hypothesized to bind the empty A site of the ribosome and recruit the exosome to degrade the mRNA from the 3' end. NGD targets mRNAs with stalls in translation elongation for endonucleolytic cleavage in a process involving the Dom34 and Hbs1 proteins.
